Pathway: Styrene degradation - Chryseobacterium gambrini
KEGG pathway cgam00643
Organism: Chryseobacterium gambrini (Prokaryotes > Bacteria > Bacteroidota > Chryseobacterium)
Projected from a reference pathway through KEGG orthologs, so not all of it need apply to this organism.
Only part of this genome's gene assignments is listed here.
Class: Metabolism > Xenobiotics biodegradation and metabolism

[Reactions]
  4-Fumarylacetoacetate => Fumarate + Acetoacetate. Acetoacetate + Fumarate <=> 4-Fumarylacetoacetate + H2O (R01364, EC 3.7.1.2). Catalysed by fumarylacetoacetase: fahA (PFY09_18320).
